Pathway: Starch and sucrose metabolism - Mongoliitalea daihaiensis
KEGG pathway mda00500
Organism: Mongoliitalea daihaiensis (Prokaryotes > Bacteria > Bacteroidota > Mongoliitalea)
Derived from the reference map by orthology, which does not show that the pathway is active here.
Class: Metabolism > Carbohydrate metabolism

Trehalose biosynthesis, D-glucose-1P => trehalose (module M00565, partly present)
1) D-Glucose 1-phosphate => ADP-glucose. Reaction R00948. No gene is listed for this step.
2) ADP-glucose => Amylose. ADP-glucose + Amylose <=> ADP + Amylose (R02421, EC 2.4.1.21). Catalysed by starch synthase: IPZ59_06475.
3) Amylose <=> Starch (R02110, EC 2.4.1.18). Catalysed by 1,4-alpha-glucan branching enzyme: IPZ59_15800.
4) Starch => Maltodextrin. Starch + n H2O <=> (n+1) Maltodextrin (R11261, EC 3.2.1.68). Catalysed by isoamylase: glgX (IPZ59_13075).
5) Maltodextrin <=> 1-alpha-D-[(1->4)-alpha-D-Glucosyl](n-1)-alpha-D-glucopyranoside. Reaction R01824. No gene is listed for this step.
6) 1-alpha-D-[(1->4)-alpha-D-Glucosyl](n-1)-alpha-D-glucopyranoside => alpha,alpha-Trehalose. Reaction R11256. No gene is listed for this step.

Glycogen degradation, glycogen => glucose-6P (module M00855, partly present)
1) Starch => D-Glucose 1-phosphate. Starch + Orthophosphate <=> Amylose + D-Glucose 1-phosphate (R02111, EC 2.4.1.1). Catalysed by glycogen phosphorylase: IPZ59_13905.
2) D-Glucose 1-phosphate <=> D-Glucose 6-phosphate (R08639, EC 5.4.2.2). Catalysed by phosphoglucomutase: IPZ59_15130.

Further reactions
  D-Glucose => D-Glucose 6-phosphate. ATP + D-Glucose <=> ADP + D-Glucose 6-phosphate (R00299, EC 2.7.1.2). Catalysed by glucokinase: IPZ59_09920, IPZ59_13765.
  alpha,alpha-Trehalose => D-Glucose. alpha,alpha-Trehalose + H2O <=> 2 D-Glucose (R00010, EC 3.2.1.28). Catalysed by alpha,alpha-trehalase: treF (IPZ59_02775).
  D-Glucose 6-phosphate <=> D-Fructose 6-phosphate (R00771, EC 5.3.1.9). Catalysed by glucose-6-phosphate isomerase: pgi (IPZ59_11140).
  Cellobiose => D-Glucose. Cellobiose + H2O <=> 2 D-Glucose (R00306, EC 3.2.1.21). Catalysed by beta-glucosidase: IPZ59_06885, bglX (IPZ59_11175).
  Cellulose => Cellodextrin. Cellulose + H2O <=> Cellulose + Cellodextrin (R11307, EC 3.2.1.4). Catalysed by endoglucanase: IPZ59_00100, IPZ59_02365.
  Cellodextrin => Cellobiose + D-Glucose. Cellodextrin + (n-2) H2O <=> (n-2) D-Glucose + Cellobiose (R02887, EC 3.2.1.21). Catalysed by beta-glucosidase: IPZ59_06885, bglX.
  Cellodextrin <=> Cellobiose (R11308, EC 3.2.1.4). Catalysed by endoglucanase: IPZ59_00100, IPZ59_02365.
  Starch => D-Glucose. Starch + H2O <=> D-Glucose + Starch (R01790, EC 3.2.1.3). Catalysed by glucan 1,4-alpha-glucosidase: IPZ59_12855.
  Starch <=> Dextrin + Maltose (R02112, EC 3.2.1.1). Catalysed by alpha-amylase: IPZ59_17305; alpha-amylase: IPZ59_01960, IPZ59_08625.
  Maltose => D-Glucose. Maltose + H2O <=> 2 D-Glucose (R00028, EC 3.2.1.20). Catalysed by alpha-glucosidase: IPZ59_17330, IPZ59_19550.
  Dextrin => D-Glucose. Dextrin + H2O <=> D-Glucose + Dextrin (R01791, EC 3.2.1.3). Catalysed by glucan 1,4-alpha-glucosidase: IPZ59_12855.
  Maltodextrin => Maltose. Maltodextrin + H2O <=> Maltose (R11262, EC 3.2.1.1). Catalysed by alpha-amylase: IPZ59_17305; alpha-amylase: IPZ59_01960, IPZ59_08625.
  Sucrose => D-Glucose + D-Fructose. Sucrose + H2O <=> D-Fructose + D-Glucose (R00801, EC 3.2.1.20). Catalysed by alpha-glucosidase: IPZ59_17330, IPZ59_19550.
  D-Fructose => D-Fructose 6-phosphate. ATP + D-Fructose <=> ADP + D-Fructose 6-phosphate (R00760, EC 2.7.1.4). Catalysed by fructokinase: IPZ59_12840.
  Sucrose => D-Fructose + Amylose. Sucrose + Amylose <=> D-Fructose + Amylose (R01823, EC 2.4.1.4). Catalysed by amylosucrase: IPZ59_02040.
  beta-D-Glucoside => D-Glucose. beta-D-Glucoside + H2O <=> D-Glucose + ROH (R03527, EC 3.2.1.21). Catalysed by beta-glucosidase: IPZ59_06885, bglX.
